Pathway: Citrate cycle (TCA cycle) - Gloeomargaritales cyanobacterium VI4D9
KEGG pathway gcy00020
Organism: Gloeomargaritales cyanobacterium VI4D9 (Prokaryotes > Bacteria > Cyanobacteriota > unclassified Gloeomargaritales)
The steps and any description are KEGG's general ones. This genome's genes are matched to them by orthology.
Class: Metabolism > Carbohydrate metabolism

The citrate cycle (TCA cycle, Krebs cycle) is an important aerobic pathway for the final steps of the oxidation of carbohydrates and fatty acids. The cycle starts with acetyl-CoA, the activated form of acetate, derived from glycolysis and pyruvate oxidation for carbohydrates and from beta oxidation of fatty acids. The two-carbon acetyl group in acetyl-CoA is transferred to the four-carbon compound of oxaloacetate to form the six-carbon compound of citrate. In a series of reactions two carbons in citrate are oxidized to CO2 and the reaction pathway supplies NADH for use in the oxidative phosphorylation and other metabolic processes. The pathway also supplies important precursor metabolites including 2-oxoglutarate. At the end of the cycle the remaining four-carbon part is transformed back to oxaloacetate. According to the genome sequence data, many organisms seem to lack genes for the full cycle, but contain genes for specific segments.

## Citrate cycle, first carbon oxidation, oxaloacetate => 2-oxoglutarate (module M00010, complete in this genome)
1) Oxaloacetate + Acetyl-CoA <=> Citrate. Citrate + CoA <=> Acetyl-CoA + H2O + Oxaloacetate (R00351, EC 2.3.3.5). Catalysed by 2-methylcitrate synthase: LQF76_12140.
2) Citrate <=> Isocitrate. Citrate <=> cis-Aconitate + H2O (R01325, EC 4.2.1.3). Catalysed by aconitate hydratase 2 / 2-methylisocitrate dehydratase: acnB (LQF76_01825). Then: Isocitrate <=> cis-Aconitate + H2O (R01900, EC 4.2.1.3). Catalysed by aconitate hydratase 2 / 2-methylisocitrate dehydratase: acnB. Alternatively: Citrate <=> Isocitrate (R01324, EC 4.2.1.3). Catalysed by aconitate hydratase 2 / 2-methylisocitrate dehydratase: acnB.
3) Isocitrate => 2-Oxoglutarate. Isocitrate + NADP+ <=> Oxalosuccinate + NADPH + H+ (R01899, EC 1.1.1.42). Catalysed by isocitrate dehydrogenase: LQF76_02150. Then: Oxalosuccinate <=> 2-Oxoglutarate + CO2 (R00268, EC 1.1.1.42). Catalysed by isocitrate dehydrogenase: LQF76_02150. Alternatively: Isocitrate + NADP+ <=> 2-Oxoglutarate + CO2 + NADPH + H+ (R00267, EC 1.1.1.42). Catalysed by isocitrate dehydrogenase: LQF76_02150.

## Pyruvate oxidation, pyruvate => acetyl-CoA (module M00307, complete in this genome)
1) Pyruvate + Thiamin diphosphate => 2-(alpha-Hydroxyethyl)thiamine diphosphate. Pyruvate + Thiamin diphosphate <=> 2-(alpha-Hydroxyethyl)thiamine diphosphate + CO2 (R00014, EC 1.2.4.1). Catalysed by pyruvate dehydrogenase E1 component subunit alpha: pdhA (LQF76_06095); pyruvate dehydrogenase E1 component subunit beta: LQF76_06100.
2) 2-(alpha-Hydroxyethyl)thiamine diphosphate + Enzyme N6-(lipoyl)lysine <=> [Dihydrolipoyllysine-residue acetyltransferase] S-acetyldihydrolipoyllysine + Thiamin diphosphate (R03270, EC 1.2.4.1). Catalysed by pyruvate dehydrogenase E1 component subunit alpha: pdhA; pyruvate dehydrogenase E1 component subunit beta: LQF76_06100.
3) [Dihydrolipoyllysine-residue acetyltransferase] S-acetyldihydrolipoyllysine <=> Acetyl-CoA + Enzyme N6-(dihydrolipoyl)lysine. Acetyl-CoA + Enzyme N6-(dihydrolipoyl)lysine <=> CoA + [Dihydrolipoyllysine-residue acetyltransferase] S-acetyldihydrolipoyllysine (R02569, EC 2.3.1.12). Catalysed by pyruvate dehydrogenase E2 component (dihydrolipoyllysine-residue acetyltransferase): LQF76_13515.
Alternative to steps 1-3: Pyruvate => Acetyl-CoA. Pyruvate + CoA + NAD+ <=> Acetyl-CoA + CO2 + NADH + H+ (R00209, EC 1.2.1.104). Catalysed by pyruvate dehydrogenase E1 component subunit alpha: pdhA; pyruvate dehydrogenase E1 component subunit beta: LQF76_06100; dihydrolipoyl dehydrogenase: lpdA (LQF76_03395); pyruvate dehydrogenase E2 component (dihydrolipoyllysine-residue acetyltransferase): LQF76_13515.
4) Enzyme N6-(dihydrolipoyl)lysine <=> Enzyme N6-(lipoyl)lysine. Enzyme N6-(dihydrolipoyl)lysine + NAD+ <=> Enzyme N6-(lipoyl)lysine + NADH + H+ (R07618, EC 1.8.1.4). Catalysed by dihydrolipoyl dehydrogenase: lpdA.

## Citrate cycle (TCA cycle, Krebs cycle) (module M00009, partly present)
1) Acetyl-CoA + Oxaloacetate <=> Citrate. Reaction R00351 (LQF76_12140), as in step 1 of module M00010.
2) Citrate <=> Isocitrate. Reaction R01325 (acnB), as in step 2 of module M00010. Then: Reaction R01900 (acnB), as in step 2 of module M00010. Alternatively: Reaction R01324 (acnB), as in step 2 of module M00010.
3) Isocitrate => 2-Oxoglutarate. Reaction R01899 (LQF76_02150), as in step 3 of module M00010. Then: Reaction R00268 (LQF76_02150), as in step 3 of module M00010. Alternatively: Reaction R00267 (LQF76_02150), as in step 3 of module M00010.
4) 2-Oxoglutarate + Enzyme N6-(lipoyl)lysine => [Dihydrolipoyllysine-residue succinyltransferase] S-succinyldihydrolipoyllysine. Reaction R00621 then R03316 or R01700. No gene is listed for this step.
5) [Dihydrolipoyllysine-residue succinyltransferase] S-succinyldihydrolipoyllysine <=> Succinyl-CoA + Enzyme N6-(dihydrolipoyl)lysine. Reaction R02570. No gene is listed for this step.
6) Enzyme N6-(dihydrolipoyl)lysine <=> Enzyme N6-(lipoyl)lysine. Reaction R07618 (lpdA), as in step 4 of module M00307.
7) Succinyl-CoA <=> Succinate. Reaction R00405 or R00432 or R00727 or R10343. No gene is listed for this step.
8) Succinate <=> Fumarate. Quinone + Succinate <=> Hydroquinone + Fumarate (R02164, EC 1.3.5.1). Catalysed by succinate dehydrogenase flavoprotein subunit: LQF76_03410; succinate dehydrogenase iron-sulfur subunit: LQF76_08310; succinate dehydrogenase cytochrome b subunit: LQF76_03405.
9) Fumarate <=> (S)-Malate. (S)-Malate <=> Fumarate + H2O (R01082, EC 4.2.1.2). Catalysed by fumarate hydratase, class II: fumC (LQF76_02195).
10) (S)-Malate => Oxaloacetate. Reaction R00342 or R00361. No gene is listed for this step.

## Compounds on the reference map, across all species
Pyruvate; Acetyl-CoA; 2-Oxoglutarate; Oxaloacetate; Succinate; Thiamin diphosphate; Phosphoenolpyruvate; Succinyl-CoA; Fumarate; (S)-Malate; Citrate; Isocitrate; cis-Aconitate; 2-(alpha-Hydroxyethyl)thiamine diphosphate; Oxalosuccinate; 3-Carboxy-1-hydroxypropyl-ThPP; Enzyme N6-(lipoyl)lysine; Enzyme N6-(dihydrolipoyl)lysine; [Dihydrolipoyllysine-residue succinyltransferase] S-succinyldihydrolipoyllysine; [Dihydrolipoyllysine-residue acetyltransferase] S-acetyldihydrolipoyllysine

## Modules complete in this genome
Citrate cycle, first carbon oxidation, oxaloacetate => 2-oxoglutarate (M00010)
Pyruvate oxidation, pyruvate => acetyl-CoA (M00307)

## Related pathways
Glycolysis / Gluconeogenesis; Ascorbate and aldarate metabolism; Fatty acid biosynthesis; Fatty acid degradation; Oxidative phosphorylation; Arginine biosynthesis; Alanine, aspartate and glutamate metabolism; Valine, leucine and isoleucine degradation; Tyrosine metabolism; D-Amino acid metabolism; Glyoxylate and dicarboxylate metabolism
